GPR18
Organism: Homo sapiens
Evidence: text mining, prediction, high-throughput screens or automatic expansion of pathway diagrams; not curated as such by hand
Identifier: Q14330
Protein name: N-arachidonyl glycine receptor

Text-mined or predicted regulation:
- Transcription factors without a cited paper, each regulates transcription of GPR18: BATF, BCL11A, CHD2, CTBP2, E2F6, EBF1, EGR1, EP300, IRF4, JUND, MEF2A, NANOG, NFKB1, PAX5, POU2F2, RAD21, REST, RXRA, SMC3, SP1, TAF1, TBP, TCF12, USF1, USF2, YY1, ZEB1 [ENCODE-distal]; CTCF, HNF4A [PAZAR, DoRothEA confidence D]; KMT2A, MEF2B, SPIB [ReMap, DoRothEA confidence D]; MEF2C [ENCODE-distal, ReMap, DoRothEA confidence D]; SPI1 [ENCODE-distal, ENCODE-proximal, PAZAR, DoRothEA confidence D]